Glycerol degradation via glycerol kinase pathway in Alicyclobacillus tolerans

Class: Polyol metabolism. Proteins placed by automatic annotation (unreviewed entries).

Sub-pathway: sn-glycerol 3-phosphate from glycerol
Step 1 of 1: glycerol kinase (EC 2.7.1.30). Genes: glpK (SAMN05443507_12241, A0A1M6V8Q2)
  glycerol + ATP = sn-glycerol 3-phosphate + ADP + H(+) [RHEA:21644]

Sub-pathway: glycerone phosphate from sn-glycerol 3-phosphate (anaerobic route)
Step 1 of 1: glycerol-3-phosphate dehydrogenase (EC 1.1.5.3). Genes: SAMN05443507_10881 (A0A1M6PMT2)
  a quinone + sn-glycerol 3-phosphate = dihydroxyacetone phosphate + a quinol [RHEA:18977]
